L-alanine degradation via transaminase pathway in Aspergillus rambellii

Class: Amino-acid degradation. Proteins placed by automatic annotation (unreviewed entries).

Other members. Genes: ARAM_004917 (A0A0F8WQP5)
